Glutathione biosynthesis in Zygosaccharomyces mellis

Class: Sulfur metabolism. Proteins placed by automatic annotation (unreviewed entries).

Sub-pathway: glutathione from L-cysteine and L-glutamate
Step 1 of 2: glutamate--cysteine ligase (EC 6.3.2.2). Genes: GSH1 (ZYGM_004937, A0A4C2E4G6)
  L-cysteine + L-glutamate + ATP = gamma-L-glutamyl-L-cysteine + ADP + phosphate + H(+) [RHEA:13285]
Step 2 of 2: glutathione synthase (EC 6.3.2.3). Genes: ZYGM_003885 (A0A4C2E0G0)
  gamma-L-glutamyl-L-cysteine + glycine + ATP = glutathione + ADP + phosphate + H(+) [RHEA:13557]
